Sulfur relay system - Superficieibacter sp. HKU1
KEGG pathway supe04122
Organism: Superficieibacter sp. HKU1 (Prokaryotes > Bacteria > Enterobacteria > Superficieibacter)
Derived from the reference map by orthology, which does not show that the pathway is active here.
Class: Genetic Information Processing > Folding, sorting and degradation

Interactions and regulation (reference wiring, genes placed by orthology):
  Key: -> activation, -| inhibition, => induced expression, =| repressed expression, --- binding, -+- dissociation, ..> indirect effect, -/- lost interaction, ... state change.
  iscS -> sseA
  iscS -> tusA
  tusA -> tusD
  tusD -> tusC; tusE
  tusE -> mnmA (binding/association)
  moaD --- moeB
  moaD -> moaE
  P0H77_09850 [ynjE] is linked to iscS (relation type not given)
  iscS -> moeB
  tusB -> tusC
  iscS -> thiI
  thiI --- P0H77_21510 [thiF]
  thiS -> P0H77_21510 [thiF]

Genes:
  iscS (P0H77_15870): cysteine desulfurase [K04487; EC 2.8.1.7]
  sseA (P0H77_15820): 3-mercaptopyruvate sulfurtransferase [K01011; EC 2.8.1.1, 2.8.1.2]
  tusA (P0H77_01600): sulfurtransferase TusA [K04085; EC 2.8.1.-]
  tusB (P0H77_02355): sulfurtransferase complex subunit TusB [K07237]
  tusC (P0H77_02350): sulfurtransferase complex subunit TusC [K07236]
  tusD (P0H77_02345): sulfurtransferase complex subunit TusD [K07235; EC 2.8.1.-]
  tusE (P0H77_08905): sulfurtransferase TusE [K11179; EC 2.8.1.-]
  mnmA (P0H77_09645): tRNA 2-thiouridine(34) synthase MnmA [K00566; EC 2.8.1.13]
  moaE (P0H77_08010): molybdopterin synthase catalytic subunit MoaE [K03635; EC 2.8.1.12]
  moaA (P0H77_07990): GTP 3',8-cyclase MoaA [K03639; EC 4.1.99.22]
  moaD (P0H77_08005): molybdopterin synthase sulfur carrier subunit [K03636]
  P0H77_09850: rhodanese-like domain-containing protein [K21028; EC 2.8.1.11]
  moeB (P0H77_08255): molybdopterin-synthase adenylyltransferase MoeB [K21029; EC 2.7.7.80]
  moaC (P0H77_08000): cyclic pyranopterin monophosphate synthase MoaC [K03637; EC 4.6.1.17]
  mog (P0H77_04135): molybdopterin adenylyltransferase [K03831; EC 2.7.7.75]
  moaB (P0H77_07995): molybdenum cofactor biosynthesis protein B [K03638; EC 2.7.7.75]
  thiI (P0H77_05990): tRNA 4-thiouridine(8) synthase ThiI [K03151; EC 2.8.1.4]
  thiS (P0H77_21515): sulfur carrier protein ThiS [K03154]
  P0H77_21510: HesA/MoeB/ThiF family protein [K03148; EC 2.7.7.73]
